One subsystem of AGORA2 Dietzia cinnamea P4, a genome-scale metabolic model of Dietzia cinnamea P4, version 2.01: 7 reactions and 6 genes.

1. N-acetylglutamate synthase, EC 2.3.1.1
   Acetyl-CoA + L-glutamate → N-acetyl-L-glutamate(2-) + CoA + H+  (cytosol)
   Genes: 910954.3.2122_19_1.peg or 910954.3.2122_19_1.peg
   MetaNetX MNXR30582

2. Acetylornithine deacetylase, reversible, EC 3.5.1.14, 3.5.1.16
   N(2)-acetyl-L-ornithine + H2O ⇌ Acetate + Ornithine  (cytosol)
   Genes: 910954.3.429_8.peg
   MetaNetX MNXR30607

3. ornithine carbamoyltransferase, EC 2.1.3.3
   Carbamoyl phosphate + Ornithine ⇌ L-citrulline + H+ + phosphate  (cytosol)
   Genes: 910954.3.428_21.peg
   MetaNetX MNXR51003

4. Ornithine Decarboxylase, EC 4.1.1.17
   H+ + Ornithine → CO2 + Putrescine  (cytosol)
   Genes: g.28335.CDS.1951
   Rhea 22967; KEGG R00670; MetaNetX MNXR102209

5. Spermidine Synthase, EC 2.5.1.16
   S-Adenosylmethioninamine + Putrescine → 5-Methylthioadenosine + H+ + Spermidine  (cytosol)
   Genes: g.28335.CDS.1887
   KEGG R01920; MetaNetX MNXR95860

6. N-acetyl-g-glutamyl-phosphate reductase, EC 1.2.1.38
   2-acetamido-5-oxopentanoate + NADP+ + phosphate ⇌ N-acetyl-L-gamma-glutamyl phosphate(3-) + H+ + NADPH  (cytosol)
   Genes: 910954.3.430_5.peg
   MetaNetX MNXR571

7. L-Glutamate 5-Semialdehyde Dehydratase (Spontaneous)
   L-Glutamate 5-semialdehyde → 1-Pyrroline-5-carboxylate + H2O + H+  (cytosol)
   Rhea 28237; KEGG R03314; MetaNetX MNXR99897

Genes: 910954.3.2122_19_1.peg, 910954.3.429_8.peg, 910954.3.430_5.peg, 910954.3.428_21.peg, g.28335.CDS.1951, g.28335.CDS.1887

Subsystem: Urea cycle